1,4-dihydroxy-2-naphthoate biosynthesis in Stackebrandtia albiflava

Class: Quinol/quinone metabolism. Proteins placed by automatic annotation (unreviewed entries).

Sub-pathway: 1,4-dihydroxy-2-naphthoate from chorismate
Step 6 of 7: 1,4-dihydroxy-2-naphthoyl-CoA synthase (EC 4.1.3.36). Genes: menB (LX16_2316, A0A562V0Z9)
  2-succinylbenzoyl-CoA + H(+) = 1,4-dihydroxy-2-naphthoyl-CoA + H2O [RHEA:26562]
